# Oxidative phosphorylation - Winmispira thermophila DSM 6192
KEGG pathway sta00190
Organism: Winmispira thermophila DSM 6192 (Prokaryotes > Bacteria > Spirochaetota > Winmispira)
Projected from a reference pathway through KEGG orthologs, so not all of it need apply to this organism.
Class: Metabolism > Energy metabolism

Reactions:
* Ubiquinone + NADH + H+ => Ubiquinol + NAD+. Ubiquinone + NADH + H+ + 4 H+ <=> Ubiquinol + NAD+ + 4 H+ (R11945, EC 7.1.1.2). Catalysed by NADH-quinone oxidoreductase subunit E: STHERM_c06240, STHERM_c13780; NADH-quinone oxidoreductase subunit F: STHERM_c06250.

Other genes on the map:
* STHERM_c19840: hypothetical protein [K03885; EC 1.6.5.9]
* STHERM_c12070: V-type ATP synthase subunit A [K02117; EC 7.1.2.2, 7.2.2.1]
* STHERM_c12060: V-type ATP synthase subunit B [K02118]
* STHERM_c12050: V-type ATPase, subunit D [K02120]
* STHERM_c12090: V-type ATPase, subunit E, putative [K02121]
* STHERM_c12040: hypothetical protein [K02123]
* STHERM_c12030: hypothetical protein [K02124]
* STHERM_c22130: polyphosphate kinase [K00937; EC 2.7.4.1]
